Organism: Zoysia japonica ssp. nagirizaki
Source: MapMan bin assignment (PLAZA 5.0)

Genes assigned to this bin (9):
Zjn_sc00004.1.g10770.1.am.mkhc, Zjn_sc00051.1.g00870.1.sm.mkhc, Zjn_sc00030.1.g02160.1.sm.mkhc, Zjn_sc00016.1.g03570.1.sm.mkhc, Zjn_sc00013.1.g07360.1.sm.mkhc, Zjn_sc00012.1.g08500.1.sm.mkhc, Zjn_sc00014.1.g07500.1.sm.mkhc, Zjn_sc00012.1.g07310.1.sm.mk, Zjn_sc00011.1.g05150.1.am.mk

MapMan bin: Redox homeostasis > thiol-based redox regulation > thioredoxin activities > H-type thioredoxin
Identifier: 10.4.3.2
Parent bin: Redox homeostasis > thiol-based redox regulation > thioredoxin activities
